# Coenzyme metabolism > NAD/NADP biosynthesis > Preiss-Handler salvage pathway > nicotinate phosphoribosyltransferase (NAPRT)

Organism: Ceratophyllum demersum
Source: MapMan bin assignment (PLAZA 5.0)

Genes assigned to this bin (2):
- CDE08G1087
- CDE08G1207

Identifier: 7.9.2.2
Parent bin: Coenzyme metabolism > NAD/NADP biosynthesis > Preiss-Handler salvage pathway
